Organism: Candidatus Rhabdochlamydia porcellionis 15C, genome GCF_015356815.2 (Chlamydiota); 1 of 11 orthologous groups of one pathway present.

- PrsA, Phosphoribosylpyrophosphate synthetase (COG0462; EC 2.7.6.1): RHAB15C_RS05085 (WP_246587536.1, 315 aa), RHAB15C_RS05090 (WP_194844815.1, 87 aa), RHAB15C_RS05095 (WP_194844814.1, 98 aa)
  D-ribose 5-phosphate + ATP = 5-phospho-alpha-D-ribose 1-diphosphate + AMP + H(+)
Not found in this genome: HisG (COG0040), HisI2 (COG0140), HisI1 (COG0139), HisA (COG0106), HisF (COG0107), HisH (COG0118), HisB2 (COG0131), HisB1/GmhB (COG0241), HIS2 (COG1387), HisD (COG0141)

Pathway or system: Histidine biosynthesis.
